Target: GALNT13
Organism: Homo sapiens
Evidence: text mining, prediction, high-throughput screens or automatic expansion of pathway diagrams; not curated as such by hand
Identifier: Q8IUC8
Protein name: Polypeptide N-acetylgalactosaminyltransferase 13

Text-mined or predicted regulation:
Transcription factors without a cited paper, each regulates transcription of GALNT13: AHR, ARNT, CDX2, FOXA2, GTF2B, HOXB13, MAFB, MAFF, MAFK, NANOG, NFE2L1, NME2, ONECUT1, PAX8, POU4F2, SOX11, TCF4 [ReMap, DoRothEA confidence D]; CEBPA, CTCF, E2F1, EGR1, FOXA1, GATA2, GATA3, HNF4A, PRDM14, RUNX1, SOX2, TAL1 [PAZAR, DoRothEA confidence D]; STAT1 [HOCOMOCO, JASPAR, PAZAR, DoRothEA confidence C]